Trans-sulfuration pathway
Rattus norvegicus pathway, WikiPathways WP2333
This pathway was inferred from Homo sapiens pathway WP2333.gpml (WP2333_r142073) with a 100.0% conversion rate.
Classified as: glutathione metabolic pathway

Trans-sulfuration pathway, the pathway of production of GSH from S-adenosylmethionine (SAMe). Evidences have been showed that this pathway was perturbed in liver toxicity studies.

How the pathway is wired (the order is not curated; it follows the arrows of the diagram):
1. Pyruvate leads to L-Cysteine (catalysed by (Cth, Got1, Mpst))
2. L-Cysteine leads to Taurine (catalysed by Csad)
3. L-Cysteine leads to Glutathione (catalysed by Gclm)
4. L-Glutamate leads to Glutathione (catalysed by Gclm)
5. S-Adenosylmethionine (SAMe) leads to S-Adenosylhomocysteine (SAH) + Methylated products (catalysed by Dnmt1; with DNA, proteins, metabolites)
6. S-Adenosylhomocysteine (SAH) leads to L-Homocysteine (catalysed by AHCY)
7. L-Homocysteine + 5-Methyl-THF leads to L-Methionine + Tetrahydrofolate (THF) (catalysed by Mtr)
8. L-Homocysteine leads to L-Cysteine (catalysed by (Cbs, Cth))
9. L-Methionine + ATP leads to S-Adenosylmethionine (SAMe) + Phosphate + ADP (catalysed by Mat2b)

Members (10): Gclm, Cth, Mat2b, Cbs, Mtr, Ahcy, Got1, Mpst, Csad, Dnmt1

Compounds: Glutathione (KEGG Compound C00051), 5-Methyl-THF (KEGG Compound C00440), S-Adenosylhomocysteine (SAH) (KEGG Compound C00021), S-Adenosylmethionine (SAMe) (KEGG Compound C00019), ADP (KEGG Compound C00008), L-Cysteine (KEGG Compound C00097), Tetrahydrofolate (THF) (KEGG Compound C00101), L-Methionine (KEGG Compound C00073), L-Glutamate (KEGG Compound C00025), Taurine (KEGG Compound C00245), L-Homocysteine (KEGG Compound C00155), ATP (KEGG Compound C00002), Pyruvate (KEGG Compound C00022), Phosphate (KEGG Compound C00009)

References:
- Beger RD et al. (2010) Metabolomics approaches for discovering biomarkers of drug-induced hepatotoxicity and nephrotoxicity doi: 10.1016/j.taap.2009.11.019. PMID 19932708